# ZNF850
Organism: Homo sapiens
Evidence: text mining, prediction, high-throughput screens or automatic expansion of pathway diagrams; not curated as such by hand
Identifier: A8MQ14
Protein name: Zinc finger protein 850

Text-mined or predicted regulation:
- Transcription factors without a cited paper, each regulates transcription of ZNF850: SETDB1, ZNF274 [ReMap, DoRothEA confidence D]

Intercellular roles and location: intracellular